A KEGG organism pathway
Organism: Faucicola osloensis (Prokaryotes > Bacteria > other Gammaproteobacteria > Faucicola)
Genes are placed on KEGG's reference pathway by orthology. The organism may not use every step.

[Reactions]
- L-Glutamate => L-Glutamyl 5-phosphate. ATP + L-Glutamate <=> ADP + L-Glutamyl 5-phosphate (R00239, EC 2.7.2.11). Catalysed by glutamate 5-kinase: AXE82_02705.
- L-Glutamyl 5-phosphate => L-Glutamate 5-semialdehyde. L-Glutamate 5-semialdehyde + Orthophosphate + NADP+ <=> L-Glutamyl 5-phosphate + NADPH + H+ (R03313, EC 1.2.1.41). Catalysed by glutamate-5-semialdehyde dehydrogenase: AXE82_03865.

Name of this pathway: Carbapenem biosynthesis - Faucicola osloensis
KEGG pathway mos00332
Class: Metabolism > Biosynthesis of other secondary metabolites
